Organism: Ruegeria pomeroyi DSS-3. Proteins placed by automatic annotation (unreviewed entries).

Member. Genes: SPO0846 (Q5LV56)
  apo-[peptidyl-carrier protein] + CoA = holo-[peptidyl-carrier protein] + adenosine 3',5'-bisphosphate + H(+) [RHEA:46228]
  apo-[aryl-carrier protein] + CoA = holo-[aryl-carrier protein] + adenosine 3',5'-bisphosphate + H(+) [RHEA:48404]

Pathway: enterobactin biosynthesis (siderophore biosynthesis) in Ruegeria pomeroyi DSS-3.
